Oxidative phosphorylation in Bradyrhizobium sacchari

Class: Energy metabolism. Proteins placed by automatic annotation (unreviewed entries).

Member: cytochrome-c oxidase (EC 7.1.1.9). Genes: FBZ95_105150 (A0A560IPF2), FBZ95_108311 (A0A560JIC9), FBZ95_102394 (A0A560KCV8)
  4 Fe(II)-[cytochrome c] + O2 + 8 H(+)(in) = 4 Fe(III)-[cytochrome c] + 2 H2O + 4 H(+)(out) [RHEA:11436]
Other members. Genes: FBZ95_108314 (A0A560JGM2)
